MapMan bin: Chromatin organisation > nucleosome remodeling > other chromatin remodeling activities > Rad5/16-like group > chromatin remodeling factor (Ris1)
Species: Cucumis sativus
Database: MapMan bin assignment (MapMan store resource 536)
Identifier: 12.4.8.3.3
Parent bin: Chromatin organisation > nucleosome remodeling > other chromatin remodeling activities > Rad5/16-like group

Genes assigned to this bin (2):
- csav3_5g021860
- csav3_6g049920
